Organism: Rattus norvegicus (translated from human by orthology)
Modification: phosphorylation
Evidence: text mining, prediction, high-throughput screens or automatic expansion of pathway diagrams; not curated as such by hand; the effect may be indirect

Proteins and sites reported downstream:
- Arhgap35: Ser1150 [KEA; PMID 17570479]
- Ccny: Ser326 [KEA; PMID 17570479]
- Cnot12: Ser1642 [KEA; PMID 17570479]
- Cryaa: Ser145 [KEA; PMID 17570479]
- D4ADU2: Ser26 [REACH; PMID 28648777]
- Dnajc5: Ser10 [KEA; PMID 17570479]
- Ebag9: Ser36 [KEA; PMID 17570479]
- Eif5b: Ser183 [KEA; PMID 17570479]
- Gfap: Ser8 [KEA; PMID 17570479]
- Lcp1: Ser5 [REACH; PMID 33618712]
- Mapt: Ser510 [REACH; PMID 31548435]; Ser513 [REACH; PMID 31548435]; Thr516 [REACH; PMID 31548435]; Ser707 [REACH; PMID 31548435]
- Matr3: Ser598 [KEA; PMID 17570479]
- Plec: Ser4389 [KEA; PMID 17570479]
- Ppp1r1b: Thr34 [KEA; PMID 17570479]
- Scnn1a: Ser621 [REACH; PMID 18308722]
- Slc9a1: Ser707 [REACH, RLIMS-P, Sparser; PMID 25270604, 27517916]
- Sp1: Ser60 [REACH, RLIMS-P, Sparser; PMID 28358001, 32728395]
- Srrm1: Ser549 [KEA; PMID 17570479]; Ser560 [KEA; PMID 17570479]; Thr578 [KEA; PMID 17570479]; Ser587 [KEA; PMID 17570479]
- Stat1: Tyr701 [REACH; PMID 19609277]; Ser727 [REACH; PMID 19609277]

Upstream protein: F7FJ32